AGORA2 Aerococcus viridans LL1: Nucleotide interconversion
Organism: Aerococcus viridans LL1
70 reactions and 52 genes.

- 2,3-cyclic UMP(1-) + H2O => 3-UMP(2-) + H+ in the cytosol. 2,3-Cyclic UMP 3-nucleotidohydrolase (EC 3.1.4.16), encoded by Y15_RS0107615. MetaNetX MNXR34.
- 2,3-Cyclic CMP + H2O => 3-cmp + H+ in the cytosol. 2,3-Cyclic CMP 3-nucleotidohydrolase (EC 3.1.4.16), encoded by Y15_RS0107615. MetaNetX MNXR35.
- 2,3-Cyclic AMP + H2O => 3-AMP(2-) + H+ in the cytosol. 2,3-Cyclic AMP 3-nucleotidohydrolase (EC 3.1.4.16), encoded by Y15_RS0107615. MetaNetX MNXR36.
- 2,3-Cyclic GMP + H2O => 3-GMP + H+ in the cytosol. 2,3-Cyclic GMP 3-nucleotidohydrolase (EC 3.1.4.16), encoded by Y15_RS0107615. MetaNetX MNXR37.
- AMP + ATP <=> 2 ADP in the cytosol. Adenylate Kinase (EC 2.7.4.3), encoded by 1175629.3.246_17.peg. Rhea 12976; KEGG R00127; MetaNetX MNXR95450.
- AMP + GTP <=> ADP + GDP in the cytosol. Adentylate Kinase (GTP) (EC 2.7.4.10, 2.7.4.4), encoded by 1175629.3.246_17.peg. MetaNetX MNXR95452.
- ATP => 3,5-cyclic AMP(1-) + Diphosphate in the cytosol. Adenylate Cyclase (EC 4.6.1.1), encoded by Y15_RS0107310 or Y15_RS0107310. Rhea 15392; KEGG R00089; MetaNetX MNXR95444.
- ADPribose + H2O => AMP + 2 H+ + alpha-D-Ribose 5-phosphate in the cytosol. ADPribose Diphosphatase (EC 3.6.1.13), encoded by Y15_RS0107050. MetaNetX MNXR95480.
- AMP + H2O => Adenine + alpha-D-Ribose 5-phosphate in the cytosol. AMP nucleosidase (EC 3.2.2.4), encoded by WP_016897425.1. MetaNetX MNXR68363.
- Adenine + H2O + H+ => Hypoxanthine + Ammonium in the cytosol. adenine deaminase (EC 3.5.4.2), encoded by WP_016897190.1 or Y15_RS0104460. Rhea 23691; KEGG R01244; MetaNetX MNXR95443.
- H2O + adenosine 3,5-bismonophosphate(4-) => AMP + phosphate in the cytosol. 3, 5-Bisphosphate Nucleotidase (EC 3.1.3.7, 3.1.3.97), no gene assigned. Rhea 10043; KEGG R00188; MetaNetX MNXR96321.
- ATP + Cytidine => ADP + CMP + H+ in the cytosol. ATPcytidine 5-Phosphotransferase (EC 2.7.1.213, 2.7.1.48), encoded by Y15_RS0106425 or WP_016897540.1. Rhea 24677; KEGG R00513; MetaNetX MNXR97041.
- Cytidine + GTP => CMP + GDP + H+ in the cytosol. cytidine kinase (GTP) (EC 2.7.1.213, 2.7.1.48), encoded by Y15_RS0106425 or WP_016897540.1. Rhea 28165; KEGG R00517; MetaNetX MNXR97042.
- ATP + CMP <=> ADP + CDP in the cytosol. Cytidylate Kinase (CMP) (EC 2.7.4.14, 2.7.4.25), encoded by WP_016897594.1 or Y15_RS0106780. Rhea 11603; KEGG R00512; MetaNetX MNXR97047.
- AMP + CTP <=> ADP + CDP in the cytosol. adenylate kinase (CTP), encoded by 1175629.3.246_17.peg.
- ATP + CDP <=> ADP + CTP in the cytosol. Nucleoside-Diphosphate Kinase (ATP:CDP) (EC 2.7.4.6), encoded by Y15_RS0107275 or ndk [WP_003141366.1]. Rhea 25240; KEGG R00570; MetaNetX MNXR101936.
- CTP + H2O + H+ => Ammonium + UTP in the cytosol. dCTP deaminase (EC 3.5.4.13), encoded by Y15_RS0103935. MetaNetX MNXR82167.
- ATP + Ammonium + UTP => ADP + CTP + 2 H+ + phosphate in the cytosol. CTP Synthase (NH3) (EC 6.3.4.2), encoded by Y15_RS0108135 or (Y15_RS0108920 or WP_016897994.1). Rhea 16600; KEGG R00571; MetaNetX MNXR96944.
- Cytidine + UTP => CMP + H+ + UDP in the cytosol. UTPcytidine 5-phosphotransferase (EC 2.7.1.48), encoded by Y15_RS0106425 or WP_016897540.1. MetaNetX MNXR73672.
- ATP + UDP <=> ADP + UTP in the cytosol. Nucleoside-Diphosphate Kinase (ATP:UDP) (EC 2.7.4.6), encoded by 1175629.3.1391_16.peg. Rhea 25101; KEGG R00156; MetaNetX MNXR101935.
- AMP + UTP <=> ADP + UDP in the cytosol. Uridine triphosphate:AMP phosphotransferase (EC 2.7.4.10), encoded by 1175629.3.246_17.peg. MetaNetX MNXR73615.
- CDP + Reduced thioredoxin => dCDP + H2O + Oxidized thioredoxin in the cytosol. Ribonucleoside-Diphosphate Reductase (CDP) (EC 1.17.4.1), encoded by (WP_016896485.1 or Y15_RS0101910 or Y15_RS0100745) and (Y15_RS0101915 or Y15_RS0106275 or Y15_RS0101920 or Y15_RS0100735) and (Y15_RS0100740 or Y15_RS0106280). KEGG R02024; MetaNetX MNXR104064.
- AMP + dCTP <=> ADP + dCDP in the cytosol. adenylate kinase (dCTP), encoded by 1175629.3.246_17.peg.
- ATP + dCMP <=> ADP + dCDP in the cytosol. Cytidylate Kinase (dCMP) (EC 2.7.4.13, 2.7.4.14, 2.7.4.25), encoded by WP_016897594.1 or Y15_RS0106780. Rhea 25097; KEGG R01665; MetaNetX MNXR97053.
- ATP + dCDP <=> ADP + dCTP in the cytosol. Nucleoside-Diphosphate Kinase (ATP:dCDP) (EC 2.7.4.6), encoded by Y15_RS0107275 or ndk [WP_003141366.1]. Rhea 27681; KEGG R02326; MetaNetX MNXR101939.
- dCTP + H2O + H+ => dUTP + Ammonium in the cytosol. dCTP deaminase (EC 3.5.4.13), encoded by Y15_RS0103935. Rhea 22683; KEGG R02325; MetaNetX MNXR97201.
- AMP + dUTP <=> ADP + dUDP in the cytosol. adenylate kinase (dUTP), encoded by 1175629.3.246_17.peg.
- ATP + dUDP <=> ADP + dUTP in the cytosol. Nucleoside-Diphosphate Kinase (ATP:dUDP) (EC 2.7.4.6), encoded by Y15_RS0107275 or ndk [WP_003141366.1]. Rhea 28585; KEGG R02331; MetaNetX MNXR101938.
- ATP + dUMP <=> ADP + dUDP in the cytosol. ATP:dUMP Phosphotransferase (EC 3.2.1.18), encoded by (WP_016896747.1 or Y15_RS0102155) or WP_016897878.1. MetaNetX MNXR70065.
- ATP + Deoxyuridine => ADP + dUMP + H+ in the cytosol. Deoxyuridine Kinase (ATP:Deoxyuridine) (EC 2.7.1.145, 2.7.1.21), encoded by WP_016897071.1 or Y15_RS0103845. Rhea 28209; KEGG R02099; MetaNetX MNXR97817.
- dUMP + 5,10-Methylenetetrahydrofolate => 7,8-Dihydrofolate + dTMP in the cytosol. Thymidylate Synthase (EC 2.1.1.45), encoded by 1175629.3.772_20.peg. KEGG R02101; MetaNetX MNXR104889.
- ATP + dTMP => ADP + dTDP in the cytosol. DTMP Kinase (EC 2.7.4.12, 2.7.4.13, 2.7.4.9), encoded by Y15_RS0108285 or WP_016897878.1. Rhea 13520; KEGG R02094; MetaNetX MNXR97804.
- AMP + dTTP <=> ADP + dTDP in the cytosol. adenylate kinase (dTTP), encoded by 1175629.3.246_17.peg.
- ATP + dTDP <=> ADP + dTTP in the cytosol. Nucleoside-Diphosphate Kinase (ATP:dTDP) (EC 2.7.4.6), encoded by Y15_RS0107275 or ndk [WP_003141366.1]. Rhea 27685; KEGG R02093; MetaNetX MNXR101937.
- H2O + Inosine => Hypoxanthine + D-ribose in the cytosol. Inosine hydrolase (EC 3.2.2.8), encoded by (Y15_RS0106250 or Y15_RS0109150 or Y15_RS0105780) or WP_016897726.1. MetaNetX MNXR69281.
- ATP + GDP <=> ADP + GTP in the cytosol. Nucleoside-Diphosphate Kinase (ATP:GDP) (EC 2.7.4.6), encoded by Y15_RS0107275 or ndk [WP_003141366.1]. Rhea 27689; KEGG R00330; MetaNetX MNXR96119.
- ATP + dIDP <=> ADP + dITP(4-) in the cytosol. Nucleoside-Diphosphate Kinase (ATP:DIDP) (EC 2.7.4.6), encoded by ndk [WP_003141366.1]. Rhea 30942; KEGG R03530; MetaNetX MNXR101934.
- ATP + Nucleoside phosphate <=> ADP + Nucleoside diphosphate in the cytosol. ATP:nucleoside-phosphate phosphotransferase, encoded by WP_016896747.1 or Y15_RS0102155.
- AMP + H2O => Adenosine + phosphate in the cytosol. 5-Nucleotidase (AMP) (EC 3.1.3.5), encoded by Y15_RS09810. Rhea 29378; KEGG R00183; MetaNetX MNXR102037.
- Adenosine + ATP => ADP + AMP + H+ in the cytosol. Adenosine Kinase (EC 2.7.1.20, 2.7.1.74), encoded by Y15_RS0107445 or WP_016897725.1. Rhea 20827; KEGG R00185; MetaNetX MNXR95456.
- ADP + Reduced thioredoxin => dADP + H2O + Oxidized thioredoxin in the cytosol. Ribonucleoside-Diphosphate Reductase (ADP) (EC 1.17.4.1), encoded by (Y15_RS0106280 or Y15_RS0100740) and (Y15_RS0100735 or Y15_RS0101920 or Y15_RS0106275 or Y15_RS0101915) and (WP_016896485.1 or Y15_RS0101910 or Y15_RS0100745). KEGG R02017; MetaNetX MNXR104060.
- AMP + dATP <=> ADP + dADP in the cytosol. adenylate kinase (dATP), encoded by 1175629.3.246_17.peg.
- dATP + GMP <=> dADP + GDP in the cytosol. guanylate kinase (GMPdATP) (EC 2.7.4.8), encoded by Y15_RS0102155 or WP_016896747.1. MetaNetX MNXR69139.
- ATP + dADP <=> ADP + dATP in the cytosol. Nucleoside-Diphosphate Kinase (ATP:dADP) (EC 2.7.4.6), encoded by Y15_RS0107275 or ndk [WP_003141366.1]. Rhea 27677; KEGG R01137; MetaNetX MNXR101940.
- ATP + dAMP(2-) <=> ADP + dADP in the cytosol. ATP:AMP Phosphotransferase Ec:2.7.4.11, encoded by WP_016896572.1 or Y15_RS0101240. MetaNetX MNXR68634.
- GDP + Reduced thioredoxin => dGDP + H2O + Oxidized thioredoxin in the cytosol. Ribonucleoside-Diphosphate Reductase (GDP) (EC 1.17.4.1), encoded by (WP_016896485.1 or Y15_RS0101910 or Y15_RS0100745) and (Y15_RS0100740 or Y15_RS0106280) and (Y15_RS0101915 or Y15_RS0106275 or Y15_RS0101920 or Y15_RS0100735). KEGG R02019; MetaNetX MNXR104062.
- AMP + dGTP <=> ADP + dGDP in the cytosol. adenylate kinase (dGTP), encoded by 1175629.3.246_17.peg.
- ATP + dGMP <=> ADP + dGDP in the cytosol. Deoxyguanylate Kinase (dGMP:ATP) (EC 2.7.4.12, 2.7.4.13, 2.7.4.8), encoded by (Y15_RS0102155 or WP_016896747.1) or (Y15_RS0102155 or WP_016896747.1). Rhea 12700; KEGG R02090; MetaNetX MNXR97320.
- ATP + dGDP <=> ADP + dGTP in the cytosol. Nucleoside-Diphosphate Kinase (ATP:dGDP) (EC 2.7.4.6), encoded by Y15_RS0107275 or ndk [WP_003141366.1]. Rhea 27693; KEGG R01857; MetaNetX MNXR96118.
- dGTP + H2O => Deoxyguanosine + triphosphate(5-) in the cytosol. Nucleoside triphosphate tripolyhydrolase (EC 3.1.5.1), encoded by Y15_RS0108155. MetaNetX MNXR69563.
- ATP + Deoxyguanosine => ADP + dGMP + H+ in the cytosol. ATP:Deoxyguanosine 5-Phosphotransferase (EC 2.7.1.113), encoded by ((Y15_RS0104655 or Y15_RS0100880 or WP_016896511.1) and (Y15_RS0100880 or Y15_RS0104655)) or (Y15_RS0100880 or Y15_RS0104655 or WP_016896511.1). MetaNetX MNXR1527.
- dGMP + H2O => Deoxyguanosine + phosphate in the cytosol. 5-Nucleotidase (dGMP) (EC 3.1.3.5, 3.1.3.89), encoded by Y15_RS09810. Rhea 29382; KEGG R01968; MetaNetX MNXR102038.
- AMP + triphosphate(5-) <=> ADP + Diphosphate in the cytosol. adenylate kinase (Inorganic triphosphate) (EC 2.7.4.3), encoded by WP_016896572.1 or Y15_RS0101240. MetaNetX MNXR480.
- Reduced thioredoxin + UDP => dUDP + H2O + Oxidized thioredoxin in the cytosol. Ribonucleoside-Diphosphate Reductase (UDP) (EC 1.17.4.1), encoded by (Y15_RS0100745 or Y15_RS0101910 or WP_016896485.1) and (Y15_RS0106280 or Y15_RS0100740) and (Y15_RS0101920 or Y15_RS0100735 or Y15_RS0101915 or Y15_RS0106275). KEGG R02018; MetaNetX MNXR104066.
- ATP + Thymidine => ADP + dTMP + H+ in the cytosol. Thymidine Kinase (ATP:Thymidine) (EC 2.7.1.145, 2.7.1.21), encoded by Y15_RS0103845 or WP_016897071.1. KEGG R01567; MetaNetX MNXR104885.
- ATP + UMP <=> ADP + UDP in the cytosol. UMP Kinase (EC 2.7.4.14, 2.7.4.22, 2.7.4.4), encoded by (WP_016896572.1 or Y15_RS0101240) or (Y15_RS0102155 or WP_016896747.1). KEGG R00158; MetaNetX MNXR105118.
- L-aspartate + GTP + IMP => N6-(1,2-Dicarboxyethyl)-AMP + GDP + 2 H+ + phosphate in the cytosol. Adenylosuccinate Synthase (EC 6.3.4.4), encoded by 1175629.3.900.peg. Rhea 15756; KEGG R01135; MetaNetX MNXR95495.
- Cytidine + ITP(3-) => CMP + H+ + IDP(3-) in the cytosol. ITPcytidine 5-phosphotransferase (EC 2.7.4.14), encoded by WP_016897594.1 or Y15_RS0106780. MetaNetX MNXR73711.
- ATP + IDP(3-) <=> ADP + ITP(3-) in the cytosol. Nucleoside-Diphosphate Kinase (ATP:IDP) (EC 2.7.4.6), encoded by Y15_RS0107275 or ndk [WP_003141366.1]. Rhea 30350; KEGG R00722; MetaNetX MNXR101941.
- ATP + 2-deoxyadenosine => ADP + dAMP(2-) + H+ in the cytosol. Deoxyadenosine Kinase (EC 2.7.1.145, 2.7.1.74, 2.7.1.76), encoded by (Y15_RS0104655 or Y15_RS0100880) and (WP_016896511.1 or Y15_RS0100880 or Y15_RS0104655). Rhea 23455; KEGG R02089; MetaNetX MNXR97079.
- dAMP(2-) + H2O => 2-deoxyadenosine + phosphate in the cytosol. 5-Nucleotidase (dAMP) (EC 3.1.3.5, 3.1.3.89), encoded by Y15_RS09810. Rhea 29374; KEGG R02088; MetaNetX MNXR102036.
- ATP + GMP <=> ADP + GDP in the cytosol. Guanylate Kinase (GMP:ATP) (EC 2.7.4.8), encoded by (Y15_RS0102155 or WP_016896747.1) or (WP_016896747.1 or Y15_RS0102155). Rhea 20783; KEGG R00332; MetaNetX MNXR100144.
- GMP + 2 H+ + NADPH => IMP + NADP+ + Ammonium in the cytosol. GMP Reductase (EC 1.7.1.7), encoded by 1175629.3.83.peg. Rhea 17188; KEGG R01134; MetaNetX MNXR100382.
- H2O + IMP + NAD+ => H+ + NADH + Xanthosine 5-phosphate in the cytosol. IMP Dehydrogenase (EC 1.1.1.205), encoded by 1175629.3.621_19.peg. Rhea 11711; KEGG R01130; MetaNetX MNXR100830.
- ATP + L-glutamine + H2O + Xanthosine 5-phosphate => AMP + L-glutamate + GMP + 2 H+ + Diphosphate in the cytosol. GMP Synthase (EC 6.3.5.2), encoded by 1175629.3.855_17.peg. Rhea 11683; KEGG R01231; MetaNetX MNXR100384.
- GMP + H2O => Guanosine + phosphate in the cytosol. 5-Nucleotidase (GMP) (EC 3.1.3.5), encoded by Y15_RS09810. Rhea 27717; KEGG R01227; MetaNetX MNXR100381.
- Guanosine + H2O => Guanine + D-ribose in the cytosol. Guanosine ribohydrolase (EC 3.2.2.1), encoded by Y15_RS0106250 or Y15_RS0105780 or Y15_RS0109150. MetaNetX MNXR69180.
- Guanosine + H2O + H+ <=> Ammonium + xanthosine in the cytosol. Guanosine Aminohydrolase (EC 3.5.4.15), encoded by Y15_RS0101640. KEGG R02145; MetaNetX MNXR105466.
- H2O + xanthosine => D-ribose + Xanthine in the cytosol. Xanthosine hydrolase (EC 3.2.2.8), encoded by Y15_RS0109150 or Y15_RS0105780 or Y15_RS0106250. MetaNetX MNXR70077.
- H2O + Xanthosine 5-phosphate => phosphate + xanthosine in the cytosol. 5-Nucleotidase (XMP) (EC 3.1.3.5), encoded by Y15_RS09810. Rhea 28533; KEGG R02719; MetaNetX MNXR102029.